# evm_27.TU.AmTr_v1.0_scaffold00137.53 targets (part 2 of 2)

Organism: Amborella trichopoda
Source: PlantRegMap
Method: promoter scan with the factor's binding motif, no further support

Genes with the motif in their promoter, continued:
evm_27.TU.AmTr_v1.0_scaffold00053.15, evm_27.TU.AmTr_v1.0_scaffold00053.164, evm_27.TU.AmTr_v1.0_scaffold00053.23, evm_27.TU.AmTr_v1.0_scaffold00053.27, evm_27.TU.AmTr_v1.0_scaffold00053.28, evm_27.TU.AmTr_v1.0_scaffold00053.33, evm_27.TU.AmTr_v1.0_scaffold00053.57, evm_27.TU.AmTr_v1.0_scaffold00053.90, evm_27.TU.AmTr_v1.0_scaffold00053.93, evm_27.TU.AmTr_v1.0_scaffold00054.12, evm_27.TU.AmTr_v1.0_scaffold00055.138, evm_27.TU.AmTr_v1.0_scaffold00055.166, evm_27.TU.AmTr_v1.0_scaffold00055.177, evm_27.TU.AmTr_v1.0_scaffold00055.21, evm_27.TU.AmTr_v1.0_scaffold00055.38, evm_27.TU.AmTr_v1.0_scaffold00055.74, evm_27.TU.AmTr_v1.0_scaffold00055.85, evm_27.TU.AmTr_v1.0_scaffold00055.89, evm_27.TU.AmTr_v1.0_scaffold00055.91, evm_27.TU.AmTr_v1.0_scaffold00056.135, evm_27.TU.AmTr_v1.0_scaffold00056.227, evm_27.TU.AmTr_v1.0_scaffold00056.4, evm_27.TU.AmTr_v1.0_scaffold00056.67, evm_27.TU.AmTr_v1.0_scaffold00056.81, evm_27.TU.AmTr_v1.0_scaffold00057.12,
evm_27.TU.AmTr_v1.0_scaffold00057.125, evm_27.TU.AmTr_v1.0_scaffold00057.212, evm_27.TU.AmTr_v1.0_scaffold00057.243, evm_27.TU.AmTr_v1.0_scaffold00057.264, evm_27.TU.AmTr_v1.0_scaffold00057.278, evm_27.TU.AmTr_v1.0_scaffold00057.60, evm_27.TU.AmTr_v1.0_scaffold00057.91, evm_27.TU.AmTr_v1.0_scaffold00058.11, evm_27.TU.AmTr_v1.0_scaffold00058.137, evm_27.TU.AmTr_v1.0_scaffold00058.196, evm_27.TU.AmTr_v1.0_scaffold00058.221, evm_27.TU.AmTr_v1.0_scaffold00058.223, evm_27.TU.AmTr_v1.0_scaffold00058.235, evm_27.TU.AmTr_v1.0_scaffold00058.76, evm_27.TU.AmTr_v1.0_scaffold00059.125, evm_27.TU.AmTr_v1.0_scaffold00059.155, evm_27.TU.AmTr_v1.0_scaffold00059.187, evm_27.TU.AmTr_v1.0_scaffold00059.191, evm_27.TU.AmTr_v1.0_scaffold00059.215, evm_27.TU.AmTr_v1.0_scaffold00059.219, evm_27.TU.AmTr_v1.0_scaffold00059.228, evm_27.TU.AmTr_v1.0_scaffold00059.243, evm_27.TU.AmTr_v1.0_scaffold00059.36, evm_27.TU.AmTr_v1.0_scaffold00059.49, evm_27.TU.AmTr_v1.0_scaffold00060.104,
evm_27.TU.AmTr_v1.0_scaffold00060.138, evm_27.TU.AmTr_v1.0_scaffold00060.61, evm_27.TU.AmTr_v1.0_scaffold00060.71, evm_27.TU.AmTr_v1.0_scaffold00061.175, evm_27.TU.AmTr_v1.0_scaffold00061.202, evm_27.TU.AmTr_v1.0_scaffold00061.215, evm_27.TU.AmTr_v1.0_scaffold00061.222, evm_27.TU.AmTr_v1.0_scaffold00061.256, evm_27.TU.AmTr_v1.0_scaffold00061.261, evm_27.TU.AmTr_v1.0_scaffold00061.268, evm_27.TU.AmTr_v1.0_scaffold00061.279, evm_27.TU.AmTr_v1.0_scaffold00061.9, evm_27.TU.AmTr_v1.0_scaffold00062.165, evm_27.TU.AmTr_v1.0_scaffold00062.169, evm_27.TU.AmTr_v1.0_scaffold00062.180, evm_27.TU.AmTr_v1.0_scaffold00062.186, evm_27.TU.AmTr_v1.0_scaffold00062.205, evm_27.TU.AmTr_v1.0_scaffold00062.215, evm_27.TU.AmTr_v1.0_scaffold00062.234, evm_27.TU.AmTr_v1.0_scaffold00062.27, evm_27.TU.AmTr_v1.0_scaffold00062.71, evm_27.TU.AmTr_v1.0_scaffold00063.41, evm_27.TU.AmTr_v1.0_scaffold00063.48, evm_27.TU.AmTr_v1.0_scaffold00063.93, evm_27.TU.AmTr_v1.0_scaffold00064.74,
evm_27.TU.AmTr_v1.0_scaffold00065.164, evm_27.TU.AmTr_v1.0_scaffold00065.186, evm_27.TU.AmTr_v1.0_scaffold00065.187, evm_27.TU.AmTr_v1.0_scaffold00065.211, evm_27.TU.AmTr_v1.0_scaffold00065.54, evm_27.TU.AmTr_v1.0_scaffold00066.1, evm_27.TU.AmTr_v1.0_scaffold00066.118, evm_27.TU.AmTr_v1.0_scaffold00066.157, evm_27.TU.AmTr_v1.0_scaffold00066.162, evm_27.TU.AmTr_v1.0_scaffold00066.231, evm_27.TU.AmTr_v1.0_scaffold00066.271, evm_27.TU.AmTr_v1.0_scaffold00066.35, evm_27.TU.AmTr_v1.0_scaffold00066.48, evm_27.TU.AmTr_v1.0_scaffold00067.103, evm_27.TU.AmTr_v1.0_scaffold00067.138, evm_27.TU.AmTr_v1.0_scaffold00067.14, evm_27.TU.AmTr_v1.0_scaffold00067.167, evm_27.TU.AmTr_v1.0_scaffold00067.21, evm_27.TU.AmTr_v1.0_scaffold00067.210, evm_27.TU.AmTr_v1.0_scaffold00067.26, evm_27.TU.AmTr_v1.0_scaffold00067.53, evm_27.TU.AmTr_v1.0_scaffold00068.164, evm_27.TU.AmTr_v1.0_scaffold00068.185, evm_27.TU.AmTr_v1.0_scaffold00068.46, evm_27.TU.AmTr_v1.0_scaffold00068.48,
evm_27.TU.AmTr_v1.0_scaffold00068.49, evm_27.TU.AmTr_v1.0_scaffold00069.11, evm_27.TU.AmTr_v1.0_scaffold00069.150, evm_27.TU.AmTr_v1.0_scaffold00069.6, evm_27.TU.AmTr_v1.0_scaffold00069.62, evm_27.TU.AmTr_v1.0_scaffold00070.66, evm_27.TU.AmTr_v1.0_scaffold00070.80, evm_27.TU.AmTr_v1.0_scaffold00070.95, evm_27.TU.AmTr_v1.0_scaffold00071.161, evm_27.TU.AmTr_v1.0_scaffold00071.19, evm_27.TU.AmTr_v1.0_scaffold00072.100, evm_27.TU.AmTr_v1.0_scaffold00072.107, evm_27.TU.AmTr_v1.0_scaffold00072.113, evm_27.TU.AmTr_v1.0_scaffold00072.128, evm_27.TU.AmTr_v1.0_scaffold00072.55, evm_27.TU.AmTr_v1.0_scaffold00072.63, evm_27.TU.AmTr_v1.0_scaffold00072.72, evm_27.TU.AmTr_v1.0_scaffold00073.17, evm_27.TU.AmTr_v1.0_scaffold00073.57, evm_27.TU.AmTr_v1.0_scaffold00073.58, evm_27.TU.AmTr_v1.0_scaffold00074.19, evm_27.TU.AmTr_v1.0_scaffold00074.29, evm_27.TU.AmTr_v1.0_scaffold00074.85, evm_27.TU.AmTr_v1.0_scaffold00074.94, evm_27.TU.AmTr_v1.0_scaffold00075.34,
evm_27.TU.AmTr_v1.0_scaffold00075.48, evm_27.TU.AmTr_v1.0_scaffold00075.49, evm_27.TU.AmTr_v1.0_scaffold00075.50, evm_27.TU.AmTr_v1.0_scaffold00076.1, evm_27.TU.AmTr_v1.0_scaffold00076.23, evm_27.TU.AmTr_v1.0_scaffold00076.30, evm_27.TU.AmTr_v1.0_scaffold00076.81, evm_27.TU.AmTr_v1.0_scaffold00077.111, evm_27.TU.AmTr_v1.0_scaffold00077.121, evm_27.TU.AmTr_v1.0_scaffold00077.161, evm_27.TU.AmTr_v1.0_scaffold00077.162, evm_27.TU.AmTr_v1.0_scaffold00077.18, evm_27.TU.AmTr_v1.0_scaffold00077.183, evm_27.TU.AmTr_v1.0_scaffold00077.187, evm_27.TU.AmTr_v1.0_scaffold00077.219, evm_27.TU.AmTr_v1.0_scaffold00077.234, evm_27.TU.AmTr_v1.0_scaffold00077.239, evm_27.TU.AmTr_v1.0_scaffold00077.59, evm_27.TU.AmTr_v1.0_scaffold00077.6, evm_27.TU.AmTr_v1.0_scaffold00078.147, evm_27.TU.AmTr_v1.0_scaffold00078.167, evm_27.TU.AmTr_v1.0_scaffold00078.172, evm_27.TU.AmTr_v1.0_scaffold00078.173, evm_27.TU.AmTr_v1.0_scaffold00078.174, evm_27.TU.AmTr_v1.0_scaffold00078.182,
evm_27.TU.AmTr_v1.0_scaffold00078.31, evm_27.TU.AmTr_v1.0_scaffold00078.67, evm_27.TU.AmTr_v1.0_scaffold00079.105, evm_27.TU.AmTr_v1.0_scaffold00079.17, evm_27.TU.AmTr_v1.0_scaffold00080.1, evm_27.TU.AmTr_v1.0_scaffold00080.62, evm_27.TU.AmTr_v1.0_scaffold00080.67, evm_27.TU.AmTr_v1.0_scaffold00080.8, evm_27.TU.AmTr_v1.0_scaffold00080.98, evm_27.TU.AmTr_v1.0_scaffold00081.42, evm_27.TU.AmTr_v1.0_scaffold00081.46, evm_27.TU.AmTr_v1.0_scaffold00081.80, evm_27.TU.AmTr_v1.0_scaffold00081.81, evm_27.TU.AmTr_v1.0_scaffold00081.84, evm_27.TU.AmTr_v1.0_scaffold00082.24, evm_27.TU.AmTr_v1.0_scaffold00083.47, evm_27.TU.AmTr_v1.0_scaffold00084.36, evm_27.TU.AmTr_v1.0_scaffold00085.101, evm_27.TU.AmTr_v1.0_scaffold00085.110, evm_27.TU.AmTr_v1.0_scaffold00085.111, evm_27.TU.AmTr_v1.0_scaffold00085.113, evm_27.TU.AmTr_v1.0_scaffold00085.42, evm_27.TU.AmTr_v1.0_scaffold00085.47, evm_27.TU.AmTr_v1.0_scaffold00086.105, evm_27.TU.AmTr_v1.0_scaffold00086.11,
evm_27.TU.AmTr_v1.0_scaffold00086.13, evm_27.TU.AmTr_v1.0_scaffold00086.29, evm_27.TU.AmTr_v1.0_scaffold00086.41, evm_27.TU.AmTr_v1.0_scaffold00086.43, evm_27.TU.AmTr_v1.0_scaffold00086.58, evm_27.TU.AmTr_v1.0_scaffold00086.70, evm_27.TU.AmTr_v1.0_scaffold00087.6, evm_27.TU.AmTr_v1.0_scaffold00088.105, evm_27.TU.AmTr_v1.0_scaffold00088.156, evm_27.TU.AmTr_v1.0_scaffold00088.23, evm_27.TU.AmTr_v1.0_scaffold00088.29, evm_27.TU.AmTr_v1.0_scaffold00088.87, evm_27.TU.AmTr_v1.0_scaffold00088.89, evm_27.TU.AmTr_v1.0_scaffold00089.33, evm_27.TU.AmTr_v1.0_scaffold00089.38, evm_27.TU.AmTr_v1.0_scaffold00089.87, evm_27.TU.AmTr_v1.0_scaffold00089.94, evm_27.TU.AmTr_v1.0_scaffold00090.38, evm_27.TU.AmTr_v1.0_scaffold00090.39, evm_27.TU.AmTr_v1.0_scaffold00090.51, evm_27.TU.AmTr_v1.0_scaffold00090.53, evm_27.TU.AmTr_v1.0_scaffold00090.69, evm_27.TU.AmTr_v1.0_scaffold00090.79, evm_27.TU.AmTr_v1.0_scaffold00090.98, evm_27.TU.AmTr_v1.0_scaffold00092.113,
evm_27.TU.AmTr_v1.0_scaffold00092.12, evm_27.TU.AmTr_v1.0_scaffold00092.128, evm_27.TU.AmTr_v1.0_scaffold00092.7, evm_27.TU.AmTr_v1.0_scaffold00092.9, evm_27.TU.AmTr_v1.0_scaffold00093.50, evm_27.TU.AmTr_v1.0_scaffold00093.6, evm_27.TU.AmTr_v1.0_scaffold00093.9, evm_27.TU.AmTr_v1.0_scaffold00094.11, evm_27.TU.AmTr_v1.0_scaffold00095.114, evm_27.TU.AmTr_v1.0_scaffold00095.35, evm_27.TU.AmTr_v1.0_scaffold00095.55, evm_27.TU.AmTr_v1.0_scaffold00095.56, evm_27.TU.AmTr_v1.0_scaffold00096.118, evm_27.TU.AmTr_v1.0_scaffold00096.13, evm_27.TU.AmTr_v1.0_scaffold00096.2, evm_27.TU.AmTr_v1.0_scaffold00096.23, evm_27.TU.AmTr_v1.0_scaffold00096.88, evm_27.TU.AmTr_v1.0_scaffold00097.33, evm_27.TU.AmTr_v1.0_scaffold00097.56, evm_27.TU.AmTr_v1.0_scaffold00099.100, evm_27.TU.AmTr_v1.0_scaffold00099.105, evm_27.TU.AmTr_v1.0_scaffold00099.156, evm_27.TU.AmTr_v1.0_scaffold00099.37, evm_27.TU.AmTr_v1.0_scaffold00099.68, evm_27.TU.AmTr_v1.0_scaffold00099.98,
evm_27.TU.AmTr_v1.0_scaffold00100.65, evm_27.TU.AmTr_v1.0_scaffold00101.124, evm_27.TU.AmTr_v1.0_scaffold00101.24, evm_27.TU.AmTr_v1.0_scaffold00101.5, evm_27.TU.AmTr_v1.0_scaffold00101.58, evm_27.TU.AmTr_v1.0_scaffold00102.10, evm_27.TU.AmTr_v1.0_scaffold00102.15, evm_27.TU.AmTr_v1.0_scaffold00102.67, evm_27.TU.AmTr_v1.0_scaffold00103.18, evm_27.TU.AmTr_v1.0_scaffold00103.22, evm_27.TU.AmTr_v1.0_scaffold00103.35, evm_27.TU.AmTr_v1.0_scaffold00103.63, evm_27.TU.AmTr_v1.0_scaffold00103.92, evm_27.TU.AmTr_v1.0_scaffold00104.27, evm_27.TU.AmTr_v1.0_scaffold00104.36, evm_27.TU.AmTr_v1.0_scaffold00104.74, evm_27.TU.AmTr_v1.0_scaffold00104.75, evm_27.TU.AmTr_v1.0_scaffold00104.76, evm_27.TU.AmTr_v1.0_scaffold00105.20, evm_27.TU.AmTr_v1.0_scaffold00105.28, evm_27.TU.AmTr_v1.0_scaffold00105.57, evm_27.TU.AmTr_v1.0_scaffold00106.114, evm_27.TU.AmTr_v1.0_scaffold00106.118, evm_27.TU.AmTr_v1.0_scaffold00106.119, evm_27.TU.AmTr_v1.0_scaffold00106.130,
evm_27.TU.AmTr_v1.0_scaffold00106.21, evm_27.TU.AmTr_v1.0_scaffold00106.5, evm_27.TU.AmTr_v1.0_scaffold00106.50, evm_27.TU.AmTr_v1.0_scaffold00106.57, evm_27.TU.AmTr_v1.0_scaffold00106.94, evm_27.TU.AmTr_v1.0_scaffold00107.1, evm_27.TU.AmTr_v1.0_scaffold00107.15, evm_27.TU.AmTr_v1.0_scaffold00107.28, evm_27.TU.AmTr_v1.0_scaffold00107.33, evm_27.TU.AmTr_v1.0_scaffold00108.19, evm_27.TU.AmTr_v1.0_scaffold00108.39, evm_27.TU.AmTr_v1.0_scaffold00108.7, evm_27.TU.AmTr_v1.0_scaffold00109.47, evm_27.TU.AmTr_v1.0_scaffold00109.64, evm_27.TU.AmTr_v1.0_scaffold00110.105, evm_27.TU.AmTr_v1.0_scaffold00110.115, evm_27.TU.AmTr_v1.0_scaffold00110.2, evm_27.TU.AmTr_v1.0_scaffold00111.105, evm_27.TU.AmTr_v1.0_scaffold00111.51, evm_27.TU.AmTr_v1.0_scaffold00111.72, evm_27.TU.AmTr_v1.0_scaffold00111.77, evm_27.TU.AmTr_v1.0_scaffold00113.24, evm_27.TU.AmTr_v1.0_scaffold00113.8, evm_27.TU.AmTr_v1.0_scaffold00114.22, evm_27.TU.AmTr_v1.0_scaffold00114.37,
evm_27.TU.AmTr_v1.0_scaffold00114.38, evm_27.TU.AmTr_v1.0_scaffold00114.46, evm_27.TU.AmTr_v1.0_scaffold00114.47, evm_27.TU.AmTr_v1.0_scaffold00115.4, evm_27.TU.AmTr_v1.0_scaffold00117.54, evm_27.TU.AmTr_v1.0_scaffold00117.62, evm_27.TU.AmTr_v1.0_scaffold00117.8, evm_27.TU.AmTr_v1.0_scaffold00118.21, evm_27.TU.AmTr_v1.0_scaffold00118.22, evm_27.TU.AmTr_v1.0_scaffold00118.24, evm_27.TU.AmTr_v1.0_scaffold00118.7, evm_27.TU.AmTr_v1.0_scaffold00119.30, evm_27.TU.AmTr_v1.0_scaffold00119.39, evm_27.TU.AmTr_v1.0_scaffold00119.45, evm_27.TU.AmTr_v1.0_scaffold00119.63, evm_27.TU.AmTr_v1.0_scaffold00119.75, evm_27.TU.AmTr_v1.0_scaffold00120.54, evm_27.TU.AmTr_v1.0_scaffold00120.62, evm_27.TU.AmTr_v1.0_scaffold00121.2, evm_27.TU.AmTr_v1.0_scaffold00121.9, evm_27.TU.AmTr_v1.0_scaffold00122.39, evm_27.TU.AmTr_v1.0_scaffold00122.72, evm_27.TU.AmTr_v1.0_scaffold00122.75, evm_27.TU.AmTr_v1.0_scaffold00125.14, evm_27.TU.AmTr_v1.0_scaffold00126.45,
evm_27.TU.AmTr_v1.0_scaffold00126.8, evm_27.TU.AmTr_v1.0_scaffold00127.14, evm_27.TU.AmTr_v1.0_scaffold00127.2, evm_27.TU.AmTr_v1.0_scaffold00128.31, evm_27.TU.AmTr_v1.0_scaffold00128.39, evm_27.TU.AmTr_v1.0_scaffold00128.43, evm_27.TU.AmTr_v1.0_scaffold00129.11, evm_27.TU.AmTr_v1.0_scaffold00129.31, evm_27.TU.AmTr_v1.0_scaffold00129.64, evm_27.TU.AmTr_v1.0_scaffold00129.77, evm_27.TU.AmTr_v1.0_scaffold00130.17, evm_27.TU.AmTr_v1.0_scaffold00130.47, evm_27.TU.AmTr_v1.0_scaffold00131.10, evm_27.TU.AmTr_v1.0_scaffold00131.14, evm_27.TU.AmTr_v1.0_scaffold00131.40, evm_27.TU.AmTr_v1.0_scaffold00131.45, evm_27.TU.AmTr_v1.0_scaffold00131.56, evm_27.TU.AmTr_v1.0_scaffold00131.81, evm_27.TU.AmTr_v1.0_scaffold00131.85, evm_27.TU.AmTr_v1.0_scaffold00133.11, evm_27.TU.AmTr_v1.0_scaffold00133.34, evm_27.TU.AmTr_v1.0_scaffold00134.14, evm_27.TU.AmTr_v1.0_scaffold00134.21, evm_27.TU.AmTr_v1.0_scaffold00134.24, evm_27.TU.AmTr_v1.0_scaffold00137.24,
evm_27.TU.AmTr_v1.0_scaffold00138.1, evm_27.TU.AmTr_v1.0_scaffold00138.14, evm_27.TU.AmTr_v1.0_scaffold00138.41, evm_27.TU.AmTr_v1.0_scaffold00138.53, evm_27.TU.AmTr_v1.0_scaffold00140.2, evm_27.TU.AmTr_v1.0_scaffold00140.5, evm_27.TU.AmTr_v1.0_scaffold00140.55, evm_27.TU.AmTr_v1.0_scaffold00141.9, evm_27.TU.AmTr_v1.0_scaffold00142.18, evm_27.TU.AmTr_v1.0_scaffold00142.38, evm_27.TU.AmTr_v1.0_scaffold00142.65, evm_27.TU.AmTr_v1.0_scaffold00143.16, evm_27.TU.AmTr_v1.0_scaffold00143.25, evm_27.TU.AmTr_v1.0_scaffold00144.15, evm_27.TU.AmTr_v1.0_scaffold00145.33, evm_27.TU.AmTr_v1.0_scaffold00146.2, evm_27.TU.AmTr_v1.0_scaffold00146.51, evm_27.TU.AmTr_v1.0_scaffold00147.12, evm_27.TU.AmTr_v1.0_scaffold00147.3, evm_27.TU.AmTr_v1.0_scaffold00147.4, evm_27.TU.AmTr_v1.0_scaffold00147.45, evm_27.TU.AmTr_v1.0_scaffold00148.25, evm_27.TU.AmTr_v1.0_scaffold00148.4, evm_27.TU.AmTr_v1.0_scaffold00148.45, evm_27.TU.AmTr_v1.0_scaffold00148.49,
evm_27.TU.AmTr_v1.0_scaffold00148.59, evm_27.TU.AmTr_v1.0_scaffold00148.9, evm_27.TU.AmTr_v1.0_scaffold00149.25, evm_27.TU.AmTr_v1.0_scaffold00149.3, evm_27.TU.AmTr_v1.0_scaffold00149.54, evm_27.TU.AmTr_v1.0_scaffold00149.77, evm_27.TU.AmTr_v1.0_scaffold00153.26, evm_27.TU.AmTr_v1.0_scaffold00153.27, evm_27.TU.AmTr_v1.0_scaffold00154.56, evm_27.TU.AmTr_v1.0_scaffold00155.18, evm_27.TU.AmTr_v1.0_scaffold00155.35, evm_27.TU.AmTr_v1.0_scaffold00155.63, evm_27.TU.AmTr_v1.0_scaffold00156.7, evm_27.TU.AmTr_v1.0_scaffold00158.21, evm_27.TU.AmTr_v1.0_scaffold00159.19, evm_27.TU.AmTr_v1.0_scaffold00159.35, evm_27.TU.AmTr_v1.0_scaffold00160.13, evm_27.TU.AmTr_v1.0_scaffold00161.12, evm_27.TU.AmTr_v1.0_scaffold00161.30, evm_27.TU.AmTr_v1.0_scaffold00162.11, evm_27.TU.AmTr_v1.0_scaffold00164.17, evm_27.TU.AmTr_v1.0_scaffold00164.25, evm_27.TU.AmTr_v1.0_scaffold00164.29, evm_27.TU.AmTr_v1.0_scaffold00165.22, evm_27.TU.AmTr_v1.0_scaffold00165.6,
evm_27.TU.AmTr_v1.0_scaffold00169.10, evm_27.TU.AmTr_v1.0_scaffold00169.29, evm_27.TU.AmTr_v1.0_scaffold00169.34, evm_27.TU.AmTr_v1.0_scaffold00169.42, evm_27.TU.AmTr_v1.0_scaffold00170.7, evm_27.TU.AmTr_v1.0_scaffold00171.28, evm_27.TU.AmTr_v1.0_scaffold00171.30, evm_27.TU.AmTr_v1.0_scaffold00171.37, evm_27.TU.AmTr_v1.0_scaffold00172.10, evm_27.TU.AmTr_v1.0_scaffold00175.13, evm_27.TU.AmTr_v1.0_scaffold00177.35, evm_27.TU.AmTr_v1.0_scaffold00178.5, evm_27.TU.AmTr_v1.0_scaffold00180.22, evm_27.TU.AmTr_v1.0_scaffold00181.1, evm_27.TU.AmTr_v1.0_scaffold00181.2, evm_27.TU.AmTr_v1.0_scaffold00182.24, evm_27.TU.AmTr_v1.0_scaffold00182.4, evm_27.TU.AmTr_v1.0_scaffold00184.20, evm_27.TU.AmTr_v1.0_scaffold00184.3, evm_27.TU.AmTr_v1.0_scaffold00184.6, evm_27.TU.AmTr_v1.0_scaffold00185.20, evm_27.TU.AmTr_v1.0_scaffold00185.8, evm_27.TU.AmTr_v1.0_scaffold00189.5, evm_27.TU.AmTr_v1.0_scaffold00191.7, evm_27.TU.AmTr_v1.0_scaffold00193.1,
evm_27.TU.AmTr_v1.0_scaffold00193.4, evm_27.TU.AmTr_v1.0_scaffold00197.18, evm_27.TU.AmTr_v1.0_scaffold00202.2, evm_27.TU.AmTr_v1.0_scaffold00203.16, evm_27.TU.AmTr_v1.0_scaffold00203.20, evm_27.TU.AmTr_v1.0_scaffold00204.11, evm_27.TU.AmTr_v1.0_scaffold00205.5, evm_27.TU.AmTr_v1.0_scaffold00208.1, evm_27.TU.AmTr_v1.0_scaffold00215.4, evm_27.TU.AmTr_v1.0_scaffold00223.3, evm_27.TU.AmTr_v1.0_scaffold00232.5, evm_27.TU.AmTr_v1.0_scaffold00234.1, evm_27.TU.AmTr_v1.0_scaffold00245.2, evm_27.TU.AmTr_v1.0_scaffold00247.3, evm_27.TU.AmTr_v1.0_scaffold00247.4, evm_27.TU.AmTr_v1.0_scaffold00306.1, evm_27.TU.AmTr_v1.0_scaffold00319.2, evm_27.TU.AmTr_v1.0_scaffold00324.2, evm_27.TU.AmTr_v1.0_scaffold00331.1, evm_27.TU.AmTr_v1.0_scaffold00405.1, evm_27.TU.AmTr_v1.0_scaffold00486.1, evm_27.TU.AmTr_v1.0_scaffold00490.1, evm_27.TU.AmTr_v1.0_scaffold00913.2, evm_27.TU.AmTr_v1.0_scaffold00934.1, evm_27.TU.AmTr_v1.0_scaffold00946.1,
evm_27.TU.AmTr_v1.0_scaffold01191.1, evm_27.TU.AmTr_v1.0_scaffold01527.1, evm_27.TU.AmTr_v1.0_scaffold01925.1, evm_27.TU.AmTr_v1.0_scaffold02257.1, evm_27.TU.AmTr_v1.0_scaffold02389.1, evm_27.TU.AmTr_v1.0_scaffold02479.1, evm_27.TU.AmTr_v1.0_scaffold02674.1, evm_27.TU.AmTr_v1.0_scaffold02716.1, evm_27.TU.AmTr_v1.0_scaffold02740.1, evm_27.TU.AmTr_v1.0_scaffold02769.1, evm_27.TU.AmTr_v1.0_scaffold02859.1, evm_27.TU.AmTr_v1.0_scaffold02886.1, evm_27.TU.AmTr_v1.0_scaffold03830.1, evm_27.TU.AmTr_v1.0_scaffold03926.1, evm_27.TU.AmTr_v1.0_scaffold03962.1, evm_27.TU.AmTr_v1.0_scaffold05206.1, evm_27.TU.AmTr_v1.0_scaffold05553.1, evm_27.TU.AmTr_v1.0_scaffold05661.1
